One subsystem of AGORA2 Helicobacter winghamensis ATCC BAA 430, a genome-scale metabolic model of Helicobacter winghamensis ATCC BAA 430, version 2.01: 10 reactions and 7 genes.
Reactions are grouped by the subsystem they have in other AGORA2 strains.

reaction | equation | compartment | EC | gene rule | PMID
L-aspartate oxidase | L-aspartate + Water + O2 -> Hydrogen peroxide + Ammonium + Oxaloacetate | cytoplasm | 1.4.3.16 | 556267.4.peg.686 | -
L-aspartate oxidase | L-aspartate + O2 -> Hydrogen peroxide + proton + Iminoaspartate | cytoplasm | 1.4.3.16 | 556267.4.686.peg | -
quinolinate synthase | Dihydroxyacetone phosphate + Iminoaspartate -> 2 Water + hydrogenphosphate + quinolinate(2-) | cytoplasm | 4.1.99.- | 556267.4.1571.peg | -
Nicotinate-Nucleotide Diphosphorylase (Carboxylating) | 2 proton + 5-Phospho-alpha-D-ribose 1-diphosphate + quinolinate(2-) -> Carbon dioxide + Nicotinate D-ribonucleotide + Diphosphate | cytoplasm | 2.4.2.19 | 556267.4.1570.peg | -
Nicotinate-Nucleotide Adenylyltransferase | ATP + proton + Nicotinate D-ribonucleotide -> Deamino-NAD+ + Diphosphate | cytoplasm | 2.7.7.1, 2.7.7.18 | 556267.4.1272.peg | -
NAD synthase (nh3) | ATP + Deamino-NAD+ + Ammonium -> AMP + proton + Nicotinamide adenine dinucleotide + Diphosphate | cytoplasm | 6.3.1.5, 6.3.5.1 | 556267.4.1369.peg | -
L-aspartate oxidase | L-aspartate + FMN -> Reduced FMN + proton + Iminoaspartate | cytoplasm | 1.4.3.16 | 556267.4.peg.686 | -
NAD Kinase | ATP + Nicotinamide adenine dinucleotide -> ADP + proton + Nicotinamide adenine dinucleotide phosphate | cytoplasm | 2.7.1.23 | 556267.4.peg.871 | -
NAD kinase (dTTP) | dTTP + Nicotinamide adenine dinucleotide -> dTDP + proton + Nicotinamide adenine dinucleotide phosphate | cytoplasm | 2.7.1.23 | 556267.4.peg.871 | -
NAPRTase | proton + Nicotinate + 5-Phospho-alpha-D-ribose 1-diphosphate -> Nicotinate D-ribonucleotide + Diphosphate | cytoplasm | 2.4.2.11 | - | -

Genes: 556267.4.peg.686, 556267.4.686.peg, 556267.4.peg.871, 556267.4.1369.peg, 556267.4.1272.peg, 556267.4.1570.peg, 556267.4.1571.peg

Subsystem: NAD metabolism